Glyma.13G174700 targets
Glycine max, PlantRegMap

Method: promoter motif matches that lie in conserved elements or pass the FunTFBS conservation filter

Targets with a functional binding site (FunTFBS) (61):
Glyma.01G049500, Glyma.01G078700, Glyma.01G154400, Glyma.01G238500, Glyma.03G058800, Glyma.04G021800, Glyma.04G164500, Glyma.04G215100, Glyma.04G251300, Glyma.05G008300, Glyma.05G020000, Glyma.05G029200, Glyma.05G178900, Glyma.06G228600, Glyma.07G086600, Glyma.07G105100, Glyma.08G114400, Glyma.08G114500, Glyma.08G118600, Glyma.08G137200, Glyma.08G181100, Glyma.08G278400, Glyma.08G305300, Glyma.09G036600, Glyma.09G036700,
Glyma.10G075400, Glyma.10G205900, Glyma.10G273300, Glyma.11G010000, Glyma.11G092200, Glyma.11G108700, Glyma.11G156400, Glyma.12G018500, Glyma.12G174700, Glyma.12G225800, Glyma.13G082600, Glyma.13G272200, Glyma.13G275100, Glyma.13G275200, Glyma.13G276100, Glyma.15G028100, Glyma.15G044100, Glyma.15G136400, Glyma.15G141500, Glyma.15G194500, Glyma.15G245600, Glyma.16G031400, Glyma.16G050600, Glyma.16G181900, Glyma.17G097700,
Glyma.17G102700, Glyma.17G165100, Glyma.17G223500, Glyma.18G200100, Glyma.18G229800, Glyma.18G293500, Glyma.19G033000, Glyma.20G056800, Glyma.20G133700, Glyma.U005100, Glyma.U029700

Targets with a motif in a conserved element (347):
Glyma.01G005900, Glyma.01G053400, Glyma.01G055100, Glyma.01G063200, Glyma.01G084100, Glyma.01G098200, Glyma.01G098300, Glyma.01G122900, Glyma.01G186300, Glyma.01G188900, Glyma.01G206900, Glyma.01G217500, Glyma.01G223200, Glyma.01G230900, Glyma.01G231200, Glyma.01G231800, Glyma.02G008800, Glyma.02G009100, Glyma.02G013500, Glyma.02G015900, Glyma.02G020800, Glyma.02G091800, Glyma.02G093400, Glyma.02G094200, Glyma.02G095500,
Glyma.02G141900, Glyma.02G142100, Glyma.02G146500, Glyma.02G148800, Glyma.02G150200, Glyma.02G188600, Glyma.02G206100, Glyma.02G211900, Glyma.02G241000, Glyma.02G266400, Glyma.02G267800, Glyma.02G275300, Glyma.02G287300, Glyma.02G302100, Glyma.03G013600, Glyma.03G017300, Glyma.03G042000, Glyma.03G044800, Glyma.03G052400, Glyma.03G053400, Glyma.03G060000, Glyma.03G065300, Glyma.03G065600, Glyma.03G072700, Glyma.03G089300,
Glyma.03G148500, Glyma.03G165400, Glyma.03G190400, Glyma.03G218400, Glyma.03G224700, Glyma.03G226700, Glyma.03G256800, Glyma.04G035200, Glyma.04G056100, Glyma.04G077400, Glyma.04G078600, Glyma.04G081800, Glyma.04G091200, Glyma.04G134000, Glyma.04G150700, Glyma.04G163200, Glyma.04G175400, Glyma.04G188200, Glyma.04G197400, Glyma.04G213000, Glyma.04G222800, Glyma.04G228700, Glyma.04G242200, Glyma.05G007100, Glyma.05G008700,
Glyma.05G026400, Glyma.05G051000, Glyma.05G051200, Glyma.05G091100, Glyma.05G093700, Glyma.05G100700, Glyma.05G122900, Glyma.05G137400, Glyma.05G145200, Glyma.05G161200, Glyma.05G168100, Glyma.05G191800, Glyma.05G198600, Glyma.05G210500, Glyma.06G020300, Glyma.06G023100, Glyma.06G065000, Glyma.06G067700, Glyma.06G069300, Glyma.06G080200, Glyma.06G092900, Glyma.06G094500, Glyma.06G136200, Glyma.06G167200, Glyma.06G168100,
Glyma.06G170200, Glyma.06G189500, Glyma.06G206600, Glyma.06G217700, Glyma.06G221600, Glyma.06G230200, Glyma.06G244300, Glyma.06G245300, Glyma.06G283600, Glyma.07G000300, Glyma.07G017900, Glyma.07G058400, Glyma.07G080500, Glyma.07G091600, Glyma.07G104300, Glyma.07G123900, Glyma.07G125300, Glyma.07G129000, Glyma.07G148900, Glyma.07G168600, Glyma.07G175300, Glyma.07G198200, Glyma.07G241000, Glyma.07G265200, Glyma.08G008200,
Glyma.08G010200, Glyma.08G042700, Glyma.08G044600, Glyma.08G055900, Glyma.08G077100, Glyma.08G078000, Glyma.08G084500, Glyma.08G122500, Glyma.08G126500, Glyma.08G130200, Glyma.08G136400, Glyma.08G138700, Glyma.08G161300, Glyma.08G165900, Glyma.08G191600, Glyma.08G216600, Glyma.08G243500, Glyma.08G254800, Glyma.08G259100, Glyma.08G279800, Glyma.08G282200, Glyma.08G340600, Glyma.08G353700, Glyma.08G355600, Glyma.08G359100,
Glyma.08G364300, Glyma.09G047100, Glyma.09G067800, Glyma.09G074500, Glyma.09G105700, Glyma.09G108500, Glyma.09G108900, Glyma.09G136400, Glyma.09G149700, Glyma.09G219400, Glyma.09G237400, Glyma.09G272900, Glyma.10G008600, Glyma.10G009800, Glyma.10G014200, Glyma.10G016300, Glyma.10G030300, Glyma.10G074400, Glyma.10G110500, Glyma.10G123200, Glyma.10G125700, Glyma.10G129700, Glyma.10G136300, Glyma.10G174100, Glyma.10G185000,
Glyma.10G199500, Glyma.10G199600, Glyma.10G233500, Glyma.10G236700, Glyma.10G240700, Glyma.10G242800, Glyma.10G248100, Glyma.10G249800, Glyma.10G257900, Glyma.10G269300, Glyma.10G280000, Glyma.10G283600, Glyma.11G039900, Glyma.11G053300, Glyma.11G056500, Glyma.11G061600, Glyma.11G062800, Glyma.11G085100, Glyma.11G086900, Glyma.11G093100, Glyma.11G106000, Glyma.11G122000, Glyma.11G122900, Glyma.11G130300, Glyma.11G155800,
Glyma.11G164300, Glyma.11G164400, Glyma.11G186200, Glyma.11G188000, Glyma.11G208000, Glyma.11G213400, Glyma.11G217200, Glyma.11G227500, Glyma.11G228000, Glyma.11G239700, Glyma.11G247400, Glyma.11G250200, Glyma.12G004400, Glyma.12G005700, Glyma.12G014600, Glyma.12G023400, Glyma.12G030900, Glyma.12G031500, Glyma.12G046900, Glyma.12G086500, Glyma.12G089400, Glyma.12G128600, Glyma.12G155600, Glyma.12G178200, Glyma.12G188800,
Glyma.12G211100, Glyma.12G214400, Glyma.13G037500, Glyma.13G052400, Glyma.13G144600, Glyma.13G211000, Glyma.13G245100, Glyma.13G247100, Glyma.13G248700, Glyma.13G252800, Glyma.13G267600, Glyma.13G271300, Glyma.13G282900, Glyma.13G305000, Glyma.13G322300, Glyma.13G324900, Glyma.13G337500, Glyma.13G341300, Glyma.13G351100, Glyma.13G357300, Glyma.13G357600, Glyma.13G358500, Glyma.14G038100, Glyma.14G049700, Glyma.14G056000,
Glyma.14G103000, Glyma.14G128200, Glyma.14G136000, Glyma.14G153800, Glyma.14G168400, Glyma.14G170400, Glyma.15G004600, Glyma.15G016300, Glyma.15G023500, Glyma.15G030000, Glyma.15G062100, Glyma.15G068600, Glyma.15G101600, Glyma.15G106300, Glyma.15G106500, Glyma.15G132500, Glyma.15G176500, Glyma.15G186900, Glyma.15G232200, Glyma.15G259500, Glyma.15G263800, Glyma.15G265100, Glyma.15G270100, Glyma.16G026300, Glyma.16G031300,
Glyma.16G044700, Glyma.16G051600, Glyma.16G056300, Glyma.16G069300, Glyma.16G106400, Glyma.16G111600, Glyma.16G124100, Glyma.16G124300, Glyma.16G126000, Glyma.16G141300, Glyma.16G166900, Glyma.17G000100, Glyma.17G003500, Glyma.17G007900, Glyma.17G008800, Glyma.17G048600, Glyma.17G056500, Glyma.17G066700, Glyma.17G071200, Glyma.17G095900, Glyma.17G097400, Glyma.17G104200, Glyma.17G133400, Glyma.17G147100, Glyma.17G162100,
Glyma.17G169700, Glyma.17G184400, Glyma.17G193400, Glyma.17G205800, Glyma.17G210700, Glyma.17G211100, Glyma.17G212100, Glyma.17G233600, Glyma.17G256900, Glyma.18G002400, Glyma.18G020300, Glyma.18G043800, Glyma.18G044200, Glyma.18G066100, Glyma.18G146700, Glyma.18G148600, Glyma.18G177400, Glyma.18G202400, Glyma.18G206900, Glyma.18G248600, Glyma.18G288800, Glyma.19G039200, Glyma.19G056400, Glyma.19G060800, Glyma.19G091400,
Glyma.19G118500, Glyma.19G121300, Glyma.19G166600, Glyma.19G215200, Glyma.19G223400, Glyma.19G223700, Glyma.19G232600, Glyma.20G012300, Glyma.20G017000, Glyma.20G027100, Glyma.20G056100, Glyma.20G063300, Glyma.20G071500, Glyma.20G096400, Glyma.20G109400, Glyma.20G115900, Glyma.20G146000, Glyma.20G176200, Glyma.20G178500, Glyma.20G190800, Glyma.20G200100, Glyma.U034200
